Glycerophospholipid metabolism in unclassified Coriobacteriia (metagenomic species pangenome msp_0666)
Subsystem of Gut microbiome atlas model msp_0666, a genome-scale metabolic model of unclassified Coriobacteriia (metagenomic species pangenome msp_0666). It holds 13 reactions.
The model file names no subsystems; reactions are grouped by the subsystem or pathway that their identifiers have in BiGG, VMH, KEGG or MetaCyc, so a group may be only a fragment of its pathway.

1. sn-Glycerol-3-phosphate:NAD+ 2-oxidoreductase (rxn00611), EC 1.1.1.8, 1.1.1.94, 1.1.1.261
   NADH + H+ + Glycerone-phosphate => NAD + Glycerol-3-phosphate  (cytosol)

2. CTP:sn-glycerol-3-phosphate cytidylyltransferase (rxn00621), EC 2.7.7.39
   CTP + Glycerol-3-phosphate <=> PPi + CDPglycerol  (cytosol)

3. CDPdiacylglycerol:sn-glycerol-3-phosphate 3-phosphatidyltransferase (rxn06045), EC 2.7.8.5
   Glycerol-3-phosphate + CDP-diacylglycerol => CMP + Phosphatidylglycerophosphate  (cytosol)

4. Phosphatidylglycerophosphate phosphohydrolase (rxn06080), EC 3.1.3.27
   H2O + Phosphatidylglycerophosphate => Phosphate + H+ + Phosphatidylglycerol  (cytosol)

5. rxn06081, EC 2.7.8.-
   CDP-diacylglycerol + Phosphatidylglycerol => CMP + Cardiolipin  (cytosol)

6. ATP:choline phosphotransferase (rxn00751), EC 2.7.1.32
   ATP + Choline => ADP + Phosphocholine  (cytosol)

7. CTP:choline-phosphate cytidylyltransferase (rxn01380), EC 2.7.7.15
   CTP + Phosphocholine <=> PPi + CDPcholine  (cytosol)

8. S-Adenosyl-L-methionine:phosphodimethylethanolamine (rxn04682), EC 2.1.1.103
   S-Adenosyl-homocysteine + H+ + Phosphocholine => S-Adenosyl-L-methionine + Phosphodimethylethanolamine  (cytosol)

9. S-Adenosyl-L-methionine:ethanolamine-phosphate N-methyltransferase (rxn01478), EC 2.1.1.103
   S-Adenosyl-L-methionine + Phosphoethanolamine => S-Adenosyl-homocysteine + H+ + N-Methylethanolamine phosphate  (cytosol)

10. S-Adenosyl-L-methionine:methylethanolamine phosphate (rxn04681), EC 2.1.1.103
   S-Adenosyl-L-methionine + N-Methylethanolamine phosphate => S-Adenosyl-homocysteine + H+ + Phosphodimethylethanolamine  (cytosol)

11. ATP:ethanolamine O-phosphotransferase (rxn01071), EC 2.7.1.82
   ATP + Aminoethanol => ADP + Phosphoethanolamine  (cytosol)

12. CTP:phosphatidate cytidyltransferase (rxn06043), EC 2.7.7.41
   CTP + 1,2-diacyl-sn-glycerol 3-phosphate <=> PPi + CDP-diacylglycerol  (cytosol)

13. Phosphatidylethanolamine 1-acylhydrolase (rxn06089), EC 3.1.1.32
   H2O + Phosphatidylethanolamine => Carboxylic acid + H+ + L-1-Lysophosphatidylethanolamine  (cytosol)